Organism: Amnibacterium kyonggiense. Proteins placed by automatic annotation (unreviewed entries).

Sub-pathway: 2-amino-4-hydroxy-6-hydroxymethyl-7,8-dihydropteridine diphosphate from 7,8-dihydroneopterin triphosphate
Step 4 of 4: 2-amino-4-hydroxy-6-hydroxymethyldihydropteridine diphosphokinase (EC 2.7.6.3); dihydroneopterin aldolase (EC 4.1.2.25). Genes: CLV52_0442 (A0A4R7FQC5)
  6-hydroxymethyl-7,8-dihydropterin + ATP = (7,8-dihydropterin-6-yl)methyl diphosphate + AMP + H(+) [RHEA:11412]
  7,8-dihydroneopterin = 6-hydroxymethyl-7,8-dihydropterin + glycolaldehyde [RHEA:10540]

Sub-pathway: 7,8-dihydrofolate from 2-amino-4-hydroxy-6-hydroxymethyl-7,8-dihydropteridine diphosphate and 4-aminobenzoate
Step 1 of 2: dihydropteroate synthase (EC 2.5.1.15). Genes: CLV52_0443 (A0A4R7FQ44)
  (7,8-dihydropterin-6-yl)methyl diphosphate + 4-aminobenzoate = 7,8-dihydropteroate + diphosphate [RHEA:19949]

Pathway: tetrahydrofolate biosynthesis (cofactor biosynthesis) in Amnibacterium kyonggiense.
